Pathway: Acarbose and validamycin biosynthesis - Aestuarium zhoushanense
KEGG pathway rbz00525
Organism: Aestuarium zhoushanense (Prokaryotes > Bacteria > Alphaproteobacteria > Aestuarium)
Derived from the reference map by orthology, which does not show that the pathway is active here.
Class: Metabolism > Biosynthesis of other secondary metabolites

[Reactions]
- D-Glucose 1-phosphate => dTDP-glucose. dTTP + D-Glucose 1-phosphate <=> Diphosphate + dTDP-glucose (R02328, EC 2.7.7.24). Catalysed by glucose-1-phosphate thymidylyltransferase: B9057_15100.
- dTDP-glucose => dTDP-4-oxo-6-deoxy-D-glucose. dTDP-glucose <=> dTDP-4-oxo-6-deoxy-D-glucose + H2O (R06513, EC 4.2.1.46). Catalysed by dTDP-glucose 4,6-dehydratase: B9057_15090.

[Compounds on the reference map, across all species]
D-Glucose 1-phosphate; dTDP-glucose; dTDP-4-amino-4,6-dideoxy-D-glucose; Acarbose; dTDP-4-oxo-6-deoxy-D-glucose; Validamycin A; 2-epi-5-epi-Valiolone; 2-epi-5-epi-Valiolone 7-phosphate; 5-epi-Valiolone 7-phosphate; 5-epi-Valiolone; 2-Keto-5-epi-valiolone; Valienone; Valienone 7-phosphate; Salbostatin; Cetoniacytone A; Validoxylamine A; alpha-D-Sedoheptulopyranose 7-phosphate; Acarbose 7IV-phosphate; 5-epi-Valiolol 7-phosphate; 1-epi-Valienol 7-phosphate; 1,7-Diphospho-1-epi-valienol; NDP-1-epi-valienol 7-phosphate; dTDP-acarviose-7-phosphate; 1-epi-Valienol 1-phosphate; NDP-1-epi-valienol; Salbostatin 6'-phosphate; Validamine 7-phosphate; Validone 7-phosphate; Validoxylamine A 7'-phosphate; 2-Amino-5-epi-valiolone; 2-Aminovalienone; Cetoniacytone B; Validamycin B; Valienol 1-phosphate; GDP-valienol; Valienol 7-phosphate

[Related pathways]
- Pentose phosphate pathway; Amino sugar and nucleotide sugar metabolism
